Pathway: Tyrosine metabolism - Poecilia mexicana (shortfin molly)
KEGG pathway pmei00350
Organism: Poecilia mexicana (shortfin molly) (Eukaryotes > Animals > Fishes > other Teleostei)
Genes are placed on KEGG's reference pathway by orthology. The organism may not use every step.
Class: Metabolism > Amino acid metabolism

[Catecholamine biosynthesis, tyrosine => dopamine => noradrenaline => adrenaline (module M00042, complete in this genome)]
1) L-Tyrosine => 3,4-Dihydroxy-L-phenylalanine. L-Tyrosine + Oxygen <=> 3,4-Dihydroxy-L-phenylalanine + H2O (R00731, EC 1.14.18.1). Catalysed by tyrosinase: 106914104, tyr (106918015). Alternatively: Tetrahydrobiopterin + L-Tyrosine + Oxygen <=> 3,4-Dihydroxy-L-phenylalanine + Dihydrobiopterin + H2O (R01815, EC 1.14.16.2). Catalysed by tyrosine 3-monooxygenase: th (106905257), th2 (106925437).
2) 3,4-Dihydroxy-L-phenylalanine => Dopamine. 3,4-Dihydroxy-L-phenylalanine <=> Dopamine + CO2 (R02080, EC 4.1.1.28). Catalysed by aromatic-L-amino-acid/L-tryptophan decarboxylase: ddc (106926236).
3) Dopamine => L-Noradrenaline. Dopamine + 2 Ascorbate + Oxygen <=> L-Noradrenaline + 2 Monodehydroascorbate + H2O (R02535, EC 1.14.17.1). Catalysed by dopamine beta-monooxygenase: dbh (106921879).
4) L-Noradrenaline => L-Adrenaline. S-Adenosyl-L-methionine + L-Noradrenaline <=> S-Adenosyl-L-homocysteine + L-Adrenaline (R02533, EC 2.1.1.28). Catalysed by phenylethanolamine N-methyltransferase: pnmt (106920906).

[Thyroid hormone biosynthesis, tyrosine => triiodothyronine/thyroxine (module M00043, complete in this genome)]
1) L-Tyrosine => 3-Iodo-L-tyrosine. Hydroiodic acid + 3-Iodo-L-tyrosine <=> Iodine + L-Tyrosine (R03539, EC 1.11.1.8). Catalysed by thyroid peroxidase: tpo (106923933), epx (106933097).
2) 3-Iodo-L-tyrosine => 3,5-Diiodo-L-tyrosine. Hydroiodic acid + 3,5-Diiodo-L-tyrosine <=> 3-Iodo-L-tyrosine + Iodine (R03973, EC 1.11.1.8). Catalysed by thyroid peroxidase: tpo, epx.
3) 3,5-Diiodo-L-tyrosine => Triiodothyronine. 3-Iodo-L-tyrosine + 3,5-Diiodo-L-tyrosine + Hydrogen peroxide <=> Triiodothyronine + Dehydroalanine + 2 H2O (R03953, EC 1.11.1.8). Catalysed by thyroid peroxidase: tpo, epx.
4) From the product of step 2: 3,5-Diiodo-L-tyrosine => Thyroxine. 2 3,5-Diiodo-L-tyrosine + Hydrogen peroxide <=> Thyroxine + Dehydroalanine + 2 H2O (R03208, EC 1.11.1.8). Catalysed by thyroid peroxidase: tpo, epx.

[Tyrosine degradation, tyrosine => homogentisate (module M00044, partly present)]
1) L-Tyrosine => 3-(4-Hydroxyphenyl)pyruvate. L-Tyrosine + 2-Oxoglutarate <=> 3-(4-Hydroxyphenyl)pyruvate + L-Glutamate (R00734, EC 2.6.1.1, 2.6.1.5). Catalysed by tyrosine aminotransferase: tat (106909214); aspartate aminotransferase, cytoplasmic: got1 (106916429), 106927082; aspartate aminotransferase, mitochondrial: got2b (106921977). Alternatively: L-Tyrosine + H2O + Oxygen <=> 3-(4-Hydroxyphenyl)pyruvate + Ammonia + Hydrogen peroxide (R00729, EC 1.4.3.2). Catalysed by L-amino-acid oxidase: il4i1 (106908903), 106911400, 106926808, 106926809, 106926813, 106926815.
2) 3-(4-Hydroxyphenyl)pyruvate => Homogentisate. 3-(4-Hydroxyphenyl)pyruvate + Oxygen <=> Homogentisate + CO2 (R02521, EC 1.13.11.27). Catalysed by 4-hydroxyphenylpyruvate dioxygenase: hpda (106918953), hpdb (106921083).
3) Homogentisate => 4-Maleylacetoacetate. Homogentisate + Oxygen <=> 4-Maleylacetoacetate (R02519, EC 1.13.11.5). Catalysed by homogentisate 1,2-dioxygenase: hgd (106915724).
4) 4-Maleylacetoacetate <=> 4-Fumarylacetoacetate (R03181, EC 5.2.1.2). Catalysed by maleylacetoacetate isomerase: gstz1 (106905310).
5) 4-Fumarylacetoacetate => Acetoacetate + Fumarate. Reaction R01364. No gene is listed for this step.

[Further reactions]
3,4-Dihydroxyphenylacetaldehyde => 3,4-Dihydroxyphenylacetate. 3,4-Dihydroxyphenylacetaldehyde + NAD+ + H2O <=> 3,4-Dihydroxyphenylacetate + NADH + H+ (R03300, EC 1.2.1.5). Catalysed by aldehyde dehydrogenase (NAD(P)+): aldh3b4 (106918406), aldh3b1 (106930209).
3,4-Dihydroxyphenylacetate => Homovanillate. S-Adenosyl-L-methionine + 3,4-Dihydroxyphenylacetate <=> S-Adenosyl-L-homocysteine + Homovanillate (R03304, EC 2.1.1.6). Catalysed by catechol O-methyltransferase: comtb (106904759), tomt (106927839).
3,4-Dihydroxyphenylacetaldehyde => 3,4-Dihydroxyphenylacetate. 3,4-Dihydroxyphenylacetaldehyde + NADP+ + H2O <=> 3,4-Dihydroxyphenylacetate + NADPH + H+ (R03302, EC 1.2.1.5). Catalysed by aldehyde dehydrogenase (NAD(P)+): aldh3b4, aldh3b1.
L-Dopachrome <=> 5,6-Dihydroxyindole-2-carboxylate (R03673, EC 5.3.3.12). Catalysed by dopachrome tautomerase: dct (106922902).
5,6-Dihydroxyindole => Indole-5,6-quinone. 2 5,6-Dihydroxyindole + Oxygen <=> 2 Indole-5,6-quinone + 2 H2O (R04884, EC 1.14.18.1). Catalysed by tyrosinase: 106914104, tyr.
L-Tyrosine => Tyramine. L-Tyrosine <=> Tyramine + CO2 (R00736, EC 4.1.1.28). Catalysed by aromatic-L-amino-acid/L-tryptophan decarboxylase: ddc.
Tyramine => 4-Hydroxyphenylacetaldehyde. Tyramine + H2O + Oxygen <=> 4-Hydroxyphenylacetaldehyde + Ammonia + Hydrogen peroxide (R02382, EC 1.4.3.21, 1.4.3.4). Catalysed by monoamine oxidase: 106925474, maoa (106929274); primary-amine oxidase: aoc2 (106907068).
4-Hydroxyphenylacetaldehyde <=> 4-Hydroxyphenylacetate. 4-Hydroxyphenylacetaldehyde + NAD+ + H2O <=> 4-Hydroxyphenylacetate + NADH + H+ (R02695, EC 1.2.1.5). Catalysed by aldehyde dehydrogenase (NAD(P)+): aldh3b4, aldh3b1.
3-Fumarylpyruvate => Pyruvate + Fumarate. 3-Fumarylpyruvate + H2O <=> Fumarate + Pyruvate (R01085, EC 3.7.1.5). Catalysed by acylpyruvate hydrolase: fahd1 (106914067).
Gentisate aldehyde => 2,5-Dihydroxybenzoate. 2,5-Dihydroxybenzoate + Hydrogen peroxide <=> Gentisate aldehyde + Oxygen + H2O (R02657, EC 1.2.3.1). Catalysed by aldehyde oxidase: aox6 (106906675).
4-Hydroxyphenylacetaldehyde <=> 4-Hydroxyphenylacetate. 4-Hydroxyphenylacetaldehyde + NADP+ + H2O <=> 4-Hydroxyphenylacetate + NADPH + H+ (R02697, EC 1.2.1.5). Catalysed by aldehyde dehydrogenase (NAD(P)+): aldh3b4, aldh3b1.
L-Tyrosine => Dopaquinone. 3,4-Dihydroxy-L-phenylalanine + L-Tyrosine + Oxygen <=> Dopaquinone + 3,4-Dihydroxy-L-phenylalanine + H2O (R02078, EC 1.14.18.1). Catalysed by tyrosinase: 106914104, tyr.
3-(4-Hydroxyphenyl)pyruvate <=> 2-Hydroxy-3-(4-hydroxyphenyl)propenoate (R03342, EC 5.3.2.1). Catalysed by phenylpyruvate tautomerase: mif (106928365).
Dopamine => 3,4-Dihydroxyphenylacetaldehyde. Dopamine + H2O + Oxygen <=> 3,4-Dihydroxyphenylacetaldehyde + Ammonia + Hydrogen peroxide (R04300, EC 1.4.3.21, 1.4.3.4). Catalysed by monoamine oxidase: 106925474, maoa; primary-amine oxidase: aoc2.
Dopamine => 3-Methoxytyramine. S-Adenosyl-L-methionine + Dopamine <=> S-Adenosyl-L-homocysteine + 3-Methoxytyramine (R04301, EC 2.1.1.6). Catalysed by catechol O-methyltransferase: comtb, tomt.
3-Methoxytyramine => 3-Methoxy-4-hydroxyphenylacetaldehyde. 3-Methoxytyramine + H2O + Oxygen <=> 3-Methoxy-4-hydroxyphenylacetaldehyde + Hydrogen peroxide + Ammonia (R04890, EC 1.4.3.4). Catalysed by monoamine oxidase: 106925474, maoa.
3-Methoxy-4-hydroxyphenylacetaldehyde => Homovanillate. 3-Methoxy-4-hydroxyphenylacetaldehyde + NAD+ + H2O <=> Homovanillate + NADH + H+ (R04888, EC 1.2.1.5). Catalysed by aldehyde dehydrogenase (NAD(P)+): aldh3b4, aldh3b1.
3-Methoxy-4-hydroxyphenylacetaldehyde => Homovanillate. 3-Methoxy-4-hydroxyphenylacetaldehyde + NADP+ + H2O <=> Homovanillate + NADPH + H+ (R04889, EC 1.2.1.5). Catalysed by aldehyde dehydrogenase (NAD(P)+): aldh3b4, aldh3b1.
L-Noradrenaline => 3,4-Dihydroxymandelaldehyde. L-Noradrenaline + H2O + Oxygen <=> 3,4-Dihydroxymandelaldehyde + Ammonia + Hydrogen peroxide (R02532, EC 1.4.3.4). Catalysed by monoamine oxidase: 106925474, maoa.
3,4-Dihydroxymandelaldehyde <=> 3,4-Dihydroxymandelate. 3,4-Dihydroxymandelaldehyde + NAD+ + H2O <=> 3,4-Dihydroxymandelate + NADH + H+ (R04882, EC 1.2.1.5). Catalysed by aldehyde dehydrogenase (NAD(P)+): aldh3b4, aldh3b1.
3,4-Dihydroxymandelate <=> 3-Methoxy-4-hydroxymandelate. S-Adenosyl-L-methionine + 3,4-Dihydroxymandelate <=> S-Adenosyl-L-homocysteine + 3-Methoxy-4-hydroxymandelate (R04887, EC 2.1.1.6). Catalysed by catechol O-methyltransferase: comtb, tomt.
3,4-Dihydroxymandelaldehyde <=> 3,4-Dihydroxymandelate. 3,4-Dihydroxymandelaldehyde + NADP+ + H2O <=> 3,4-Dihydroxymandelate + NADPH + H+ (R04883, EC 1.2.1.5). Catalysed by aldehyde dehydrogenase (NAD(P)+): aldh3b4, aldh3b1.
L-Noradrenaline => L-Normetanephrine. S-Adenosyl-L-methionine + L-Noradrenaline <=> S-Adenosyl-L-homocysteine + L-Normetanephrine (R02534, EC 2.1.1.6). Catalysed by catechol O-methyltransferase: comtb, tomt.
L-Normetanephrine => 3-Methoxy-4-hydroxyphenylglycolaldehyde. L-Normetanephrine + H2O + Oxygen <=> 3-Methoxy-4-hydroxyphenylglycolaldehyde + Ammonia + Hydrogen peroxide (R04893, EC 1.4.3.4). Catalysed by monoamine oxidase: 106925474, maoa.
3-Methoxy-4-hydroxyphenylglycolaldehyde => 3-Methoxy-4-hydroxymandelate. 3-Methoxy-4-hydroxyphenylglycolaldehyde + NAD+ + H2O <=> 3-Methoxy-4-hydroxymandelate + NADH + H+ (R04891, EC 1.2.1.5). Catalysed by aldehyde dehydrogenase (NAD(P)+): aldh3b4, aldh3b1.
3-Methoxy-4-hydroxyphenylglycolaldehyde => 3-Methoxy-4-hydroxymandelate. 3-Methoxy-4-hydroxyphenylglycolaldehyde + NADP+ + H2O <=> 3-Methoxy-4-hydroxymandelate + NADPH + H+ (R04892, EC 1.2.1.5). Catalysed by aldehyde dehydrogenase (NAD(P)+): aldh3b4, aldh3b1.
L-Adrenaline => 3,4-Dihydroxymandelaldehyde. L-Adrenaline + H2O + Oxygen <=> 3,4-Dihydroxymandelaldehyde + Methylamine + Hydrogen peroxide (R02919, EC 1.4.3.4). Catalysed by monoamine oxidase: 106925474, maoa.
L-Adrenaline => L-Metanephrine. S-Adenosyl-L-methionine + L-Adrenaline <=> S-Adenosyl-L-homocysteine + L-Metanephrine (R02920, EC 2.1.1.6). Catalysed by catechol O-methyltransferase: comtb, tomt.
L-Metanephrine => 3-Methoxy-4-hydroxyphenylglycolaldehyde. L-Metanephrine + H2O + Oxygen <=> 3-Methoxy-4-hydroxyphenylglycolaldehyde + Hydrogen peroxide + Methylamine (R04894, EC 1.4.3.4). Catalysed by monoamine oxidase: 106925474, maoa.
3,4-Dihydroxyphenylethyleneglycol <=> 3,4-Dihydroxymandelaldehyde. 3,4-Dihydroxyphenylethyleneglycol + NAD+ <=> 3,4-Dihydroxymandelaldehyde + NADH + H+ (R04880, EC 1.1.1.1). Catalysed by S-(hydroxymethyl)glutathione dehydrogenase / alcohol dehydrogenase: 106907857, 106907858, 106907859, 106924986, adh5 (106924987).
3,4-Dihydroxyphenylethyleneglycol => 3-Methoxy-4-hydroxyphenylethyleneglycol. S-Adenosyl-L-methionine + 3,4-Dihydroxyphenylethyleneglycol <=> S-Adenosyl-L-homocysteine + 3-Methoxy-4-hydroxyphenylethyleneglycol (R04881, EC 2.1.1.6). Catalysed by catechol O-methyltransferase: comtb, tomt.

[Modules complete in this genome]
Thyroid hormone biosynthesis, tyrosine => triiodothyronine/thyroxine (M00043)
Catecholamine biosynthesis, tyrosine => dopamine => noradrenaline => adrenaline (M00042)
